Pathway: RNA polymerase - Methylococcus sp. EFPC2
KEGG pathway meef03020
Organism: Methylococcus sp. EFPC2 (Prokaryotes > Bacteria > other Gammaproteobacteria > Methylococcus)
The steps and any description are KEGG's general ones. This genome's genes are matched to them by orthology.
Only part of this genome's gene assignments is listed here.
Class: Genetic Information Processing > Transcription

Genes:
* rpoA (JWZ97_11890): DNA-directed RNA polymerase subunit alpha [K03040; EC 2.7.7.6]
* rpoB (JWZ97_14100): DNA-directed RNA polymerase subunit beta [K03043; EC 2.7.7.6]
* rpoC (JWZ97_14095): DNA-directed RNA polymerase subunit beta' [K03046; EC 2.7.7.6]
* rpoZ (JWZ97_16820): DNA-directed RNA polymerase subunit omega [K03060; EC 2.7.7.6]
